AMP biosynthesis via de novo pathway in Thermonema lapsum

Class: Purine metabolism. Proteins placed by automatic annotation (unreviewed entries).

Sub-pathway: AMP from IMP
Step 1 of 2: adenylosuccinate synthase (EC 6.3.4.4). Genes: purA (FHS56_001788, A0A846MS36)
  IMP + L-aspartate + GTP = N(6)-(1,2-dicarboxyethyl)-AMP + GDP + phosphate + 2 H(+) [RHEA:15753]
Step 2 of 2: adenylosuccinate lyase (EC 4.3.2.2). Genes: FHS56_001537 (A0A846MR16)
  (2S)-2-[5-amino-1-(5-phospho-beta-D-ribosyl)imidazole-4-carboxamido]succinate = 5-amino-1-(5-phospho-beta-D-ribosyl)imidazole-4-carboxamide + fumarate [RHEA:23920]
  N(6)-(1,2-dicarboxyethyl)-AMP = fumarate + AMP [RHEA:16853]
